Pathway: Pertussis - Cavia porcellus (domestic guinea pig)
KEGG pathway cpoc05133
Organism: Cavia porcellus (domestic guinea pig) (Eukaryotes > Animals > Mammals > Rodents)
The steps and any description are KEGG's general ones. This genome's genes are matched to them by orthology.
Class: Human Diseases > Infectious disease: bacterial

Pertussis, also known as whooping cough, is an acute respiratory infectious disease caused by a bacteria called Bordetella Pertussis. The characteristic symptoms are paroxysmal cough, inspiratory wheezing and post-tussive vomiting. Following the inhalation of respiratory secretions from an infected individual, bacteria enter the upper respiratory tract and adhere to epithelial cells. Several adhesion factors have been implicated: the filamentous hemagglutinin (FHA), fimbriae, and pertactin (Prn). Pertussis toxin (Ptx) and adenylate cyclase toxin (ACT) have been identified so far as major protein toxins of B. pertussis. PTX is a hexameric AB5-type exotoxin. Catalytic A subunit catalyzes the ADP-ribosylation of the Gi subunits of the heterotrimeric G protein, then inhibits multiple downstream pathways. ACT is able to penetrate the cytoplasmic membrane of host cells and becomes activated through the cleavage and the binding of calmodulin (CaM). Activated ACT converts ATP to cyclic AMP and subverts cellular signaling pathways.

## Interactions and regulation (reference wiring, genes placed by orthology)
* Key: -> activation, -| inhibition, => induced expression, =| repressed expression, --- binding, -+- dissociation, ..> indirect effect, -/- lost interaction, ... state change.
* ATP is linked to Rhoa (relation type not given)
* Rhoa -> Cfl2/Cfl1 (indirect effect)
* Potassium cation is linked to the complex of 100725217 [CASP1]/100730749 [CASP1] + Nlrp3 + 100734858 [PYCARD] (relation type not given)
* the complex of 100725217 [CASP1]/100730749 [CASP1] + Nlrp3 + 100734858 [PYCARD] -> Il1b
* 3',5'-Cyclic AMP is linked to Mapk14/Mapk11/Mapk13 and Mapk1/Mapk3 (relation type not given)
* Mapk14/Mapk11/Mapk13 -> Fos/Jun (phosphorylation)
* Mapk1/Mapk3 -> Fos/Jun (phosphorylation)
* Serping1 -| the complex of C1r + C1s + C1qa/C1qb/C1qc
* the complex of C1r + C1s + C1qa/C1qb/C1qc -> the complex of 100728345 [C4] + C2
* the complex of 100728345 [C4] + C2 -> C3; C5 (indirect effect)
* Zp3r/C4bpa/C4bpb -| 100728345 [C4]
* Irf1 => Il12a/Il12b
* Irf8 => Il12a/Il12b
* Tlr4 -> the complex of Myd88 + Tirap; Ticam2
* Tlr4 -> Mapk1/Mapk3; Gnai1/Gnai2/Gnai3 (phosphorylation, indirect effect)
* Ticam2 -> Ticam1
* Ticam1 -> Irf3 (indirect effect)
* Gnai1/Gnai2/Gnai3 -> Mapk14/Mapk11/Mapk13; Mapk9/Mapk10/Mapk8; Mapk1/Mapk3 (phosphorylation, indirect effect)
* Mapk9/Mapk10/Mapk8 -> Fos/Jun (phosphorylation)
* Myd88 -> the complex of Irak1 + Irak4
* the complex of Irak1 + Irak4 -> Traf6
* Traf6 -> Mapk14/Mapk11/Mapk13; Mapk9/Mapk10/Mapk8 (phosphorylation, indirect effect)
* Traf6 -> Nfkb1/Rela (indirect effect)
* Nod1 -> Il1a/Il1b (indirect effect)
* Il1a/Il1b -> Nos2 (indirect effect)

## Genes
* C1r (100733374): LOW QUALITY PROTEIN: complement C1r subcomponent [K01330; EC 3.4.21.41]
* C1s (100722315): complement C1s subcomponent [K01331; EC 3.4.21.42]
* C2 (100716184): complement C2 isoform X2 [K01332; EC 3.4.21.43]
* 100725217: caspase-1 [K01370; EC 3.4.22.36]
* 100730749: LOW QUALITY PROTEIN: caspase-1-like [K01370; EC 3.4.22.36]
* Calm3 (100169692): calmodulin [K02183]
* Calm2 (100724214): calmodulin [K02183]
* Calml3 (100728342): calmodulin-like protein 3 [K02183]
* 100728625: calmodulin-4 [K02183]
* 100729712: calmodulin-like [K02183]
* Calml4 (100730149): calmodulin-like protein 4 isoform X1 [K02183]
* Calm1 (100734544): calmodulin-1 [K02183]
* Calml6 (106027819): LOW QUALITY PROTEIN: calmodulin-like protein 6 [K02183]
* Casp3 (100718309): caspase-3 [K02187; EC 3.4.22.56]
* Nfkb1 (100730075): nuclear factor NF-kappa-B p105 subunit isoform X1 [K02580]
* Tnf (100135630): tumor necrosis factor [K03156]
* Traf6 (100724447): TNF receptor-associated factor 6 [K03175; EC 2.3.2.27]
* C1qa (100724576): complement C1q subcomponent subunit A [K03986]
* C1qb (100715803): complement C1q subcomponent subunit B [K03987]
* C1qc (100716082): complement C1q subcomponent subunit C isoform X1 [K03988]
* 100728345: complement C4-A [K03989]
* C3 (100135462): complement C3 preproprotein [K03990]
* C5 (100733000): complement C5 [K03994]
* Serping1 (100735994): plasma protease C1 inhibitor [K04001]
* Zp3r (100135632): complement component 4 binding protein alpha [K04002]
* C4bpa (100379238): complement component 4 binding protein alpha [K04002]
* C4bpb (100713956): complement component 4 binding protein beta [K04003]
* Mapk1 (100715180): mitogen-activated protein kinase 1 [K04371; EC 2.7.11.24]
* Mapk3 (100725692): mitogen-activated protein kinase 3 [K04371; EC 2.7.11.24]
* Fos (100713572): proto-oncogene c-Fos [K04379]
* Il1a (100135555): interleukin-1 alpha [K04383]
* Cd14 (100735312): LOW QUALITY PROTEIN: monocyte differentiation antigen CD14 [K04391]
* Casp7 (100715159): caspase-7 isoform X1 [K04397; EC 3.4.22.60]
* Mapk9 (100714249): mitogen-activated protein kinase 9 isoform X2 [K04440; EC 2.7.11.24]
* Mapk10 (100718766): mitogen-activated protein kinase 10 [K04440; EC 2.7.11.24]
* Mapk8 (100722333): mitogen-activated protein kinase 8 isoform X2 [K04440; EC 2.7.11.24]
* Mapk14 (100723285): mitogen-activated protein kinase 14 isoform X2 [K04441; EC 2.7.11.24]
* Mapk11 (100724974): mitogen-activated protein kinase 11 isoform X1 [K04441; EC 2.7.11.24]
* Mapk13 (100729280): mitogen-activated protein kinase 13 [K04441; EC 2.7.11.24]
* Jun (100728775): LOW QUALITY PROTEIN: transcription factor AP-1 [K04448]
* Rhoa (100733542): transforming protein RhoA [K04513]
* Il1b (100135556): interleukin-1 beta [K04519]
* Gnai1 (100135528): guanine nucleotide-binding protein G(i) subunit alpha-1 [K04630]
* Gnai2 (100135529): guanine nucleotide-binding protein G(i) subunit alpha-2 [K04630]
* Gnai3 (100135530): guanine nucleotide-binding protein G(k) subunit alpha [K04630]
* Myd88 (100733381): myeloid differentiation primary response protein MyD88 [K04729]
* Irak1 (100735146): interleukin-1 receptor-associated kinase 1 isoform X1 [K04730; EC 2.7.11.1]
* Irak4 (100729751): LOW QUALITY PROTEIN: interleukin-1 receptor-associated kinase 4 [K04733; EC 2.7.11.1]
* Rela (100724366): transcription factor p65 isoform X1 [K04735]
* Ly96 (100729146): lymphocyte antigen 96 isoform X1 [K05400]
* Tirap (100732763): toll/interleukin-1 receptor domain-containing adapter protein [K05403]
* Il6 (106027696): interleukin-6 [K05405]
* Il12a (100379543): interleukin-12 subunit alpha precursor [K05406]
* Ticam2 (101788890): TIR domain-containing adapter molecule 2 [K05409]
* Irf3 (100724910): LOW QUALITY PROTEIN: interferon regulatory factor 3 [K05411]
* Il12b (100135554): interleukin-12 subunit beta precursor [K05425]
* Il23a (100135557): interleukin-23 subunit alpha precursor [K05426]
* Il10 (100715618): interleukin 10 [K05443]
* 100731901: C-X-C motif chemokine 5/6 [K05506]
* Itgb1 (100719502): integrin beta-1 isoform X2 [K05719]
* Cfl2 (100727405): cofilin-2 isoform X1 [K05765]
* Cfl1 (100732287): cofilin-1 [K05765]
* Ticam1 (100717594): TIR domain-containing adapter molecule 1 [K05842]
* Itgam (100135561): LOW QUALITY PROTEIN: integrin alpha-M [K06461]
* 100727643: LOW QUALITY PROTEIN: integrin beta-2-like [K06464]
* 100727919: integrin beta-2 [K06464]
* Itga5 (100725679): integrin alpha-5 [K06484]
* Nod1 (100722894): nucleotide-binding oligomerization domain-containing protein 1 [K08727]
* Irf1 (100719575): interferon regulatory factor 1 isoform X2 [K09444]
* Cxcl8 (100379599): interleukin-8 precursor [K10030]
* Sftpa1 (100135615): pulmonary surfactant-associated protein A precursor [K10067]
* Irf8 (100725606): LOW QUALITY PROTEIN: interferon regulatory factor 8 [K10155]
* Tlr4 (100724803): toll-like receptor 4 [K10160]
* 100734858: apoptosis-associated speck-like protein containing a CARD [K12799]
* Nlrp3 (100726352): NACHT, LRR and PYD domains-containing protein 3 [K12800]
* Nos2 (100135576): nitric oxide synthase, inducible [K13241; EC 1.14.13.39]
